A KEGG organism pathway
Organism: Daphnia pulicaria (Eukaryotes > Animals > other Arthropods > Crustaceans)
Projected from a reference pathway through KEGG orthologs, so not all of it need apply to this organism.

## Reaction sequence 1
Step 1: L-Glutamate => 4-Aminobutanoate. L-Glutamate <=> 4-Aminobutanoate + CO2 (R00261, EC 4.1.1.15). Catalysed by glutamate decarboxylase: Gad1 (124315279).
Step 2: 4-Aminobutanoate <=> Succinate semialdehyde. 4-Aminobutanoate + 2-Oxoglutarate <=> Succinate semialdehyde + L-Glutamate (R01648, EC 2.6.1.19). Catalysed by 4-aminobutyrate aminotransferase / (S)-3-amino-2-methylpropionate transaminase: 124326158, 124326176, 124338245.
Step 3: Succinate semialdehyde => Succinate. Succinate semialdehyde + NAD+ + H2O <=> Succinate + NADH + H+ (R00713, EC 1.2.1.24). Catalysed by succinate-semialdehyde dehydrogenase: 124337015.

## Reaction sequence 2 (genes listed for only part of it)
Step 1: Acetyl-CoA <=> Acetoacetyl-CoA. 2 Acetyl-CoA <=> CoA + Acetoacetyl-CoA (R00238, EC 2.3.1.9). Catalysed by acetyl-CoA C-acetyltransferase: Acat1 (124334790), Acat2 (124315368).
Step 2: Acetoacetyl-CoA + Acetyl-CoA => (S)-3-Hydroxy-3-methylglutaryl-CoA. (S)-3-Hydroxy-3-methylglutaryl-CoA + CoA <=> Acetyl-CoA + H2O + Acetoacetyl-CoA (R01978, EC 2.3.3.10). Catalysed by hydroxymethylglutaryl-CoA synthase: 124342708.
Step 3: (S)-3-Hydroxy-3-methylglutaryl-CoA => Acetoacetate + Acetyl-CoA. (S)-3-Hydroxy-3-methylglutaryl-CoA <=> Acetyl-CoA + Acetoacetate (R01360, EC 4.1.3.4). Catalysed by hydroxymethylglutaryl-CoA lyase: 124328530.
Step 4: Acetoacetate <=> (R)-3-Hydroxybutanoate. (R)-3-Hydroxybutanoate + NAD+ <=> Acetoacetate + NADH + H+ (R01361, EC 1.1.1.30). Catalysed by 3-hydroxybutyrate dehydrogenase: 124349029, 124349772, 124349800, 124349828, 124349774.
Step 5: From the product of step 3: Acetoacetate => Acetone. Reaction R01366. No gene is listed for this step.

## Further reactions
  Acetoacetate <=> Acetoacetyl-CoA. Succinyl-CoA + Acetoacetate <=> Succinate + Acetoacetyl-CoA (R00410, EC 2.8.3.5). Catalysed by 3-oxoacid CoA-transferase: SCOT (124346561).
  Butanoyl-CoA => Crotonoyl-CoA. Butanoyl-CoA + FAD <=> FADH2 + Crotonoyl-CoA (R01175, EC 1.3.8.1). Catalysed by butyryl-CoA dehydrogenase: Arc42 (124336231).
  Crotonoyl-CoA <=> (S)-3-Hydroxybutanoyl-CoA. (S)-3-Hydroxybutanoyl-CoA <=> Crotonoyl-CoA + H2O (R03026, EC 4.2.1.17). Catalysed by enoyl-CoA hydratase: 124326408; enoyl-CoA hydratase / long-chain 3-hydroxyacyl-CoA dehydrogenase: Mtpalpha (124338640).
  (S)-3-Hydroxybutanoyl-CoA <=> Acetoacetyl-CoA. (S)-3-Hydroxybutanoyl-CoA + NAD+ <=> Acetoacetyl-CoA + NADH + H+ (R01975, EC 1.1.1.35). Catalysed by 3-hydroxyacyl-CoA dehydrogenase: 124336826.
  2-Oxoglutarate => 2-Hydroxyglutarate. 2-Hydroxyglutarate + FAD <=> 2-Oxoglutarate + FADH2 (R03534, EC 1.1.99.2). Catalysed by 2-hydroxyglutarate dehydrogenase: L2HGDH (124311794).

Name of this pathway: Butanoate metabolism - Daphnia pulicaria
KEGG pathway dpz00650
Class: Metabolism > Carbohydrate metabolism

## Modules complete in this genome
  GABA (gamma-Aminobutyrate) shunt (M00027)
